A KEGG organism pathway
Organism: Methylocystis bryophila (Prokaryotes > Bacteria > Alphaproteobacteria > Methylocystis)
Projected from a reference pathway through KEGG orthologs, so not all of it need apply to this organism.

## Genes
* B1812_17470: transcription-repair coupling factor [K03723; EC 5.6.2.4]
* B1812_18280: excinuclease ABC subunit A [K03701]
* B1812_02785: excinuclease ABC subunit B [K03702]
* B1812_13790: excinuclease ABC subunit C [K03703]
* B1812_16165: ATP-dependent DNA helicase [K03657; EC 5.6.2.4]
* B1812_21875: hypothetical protein [K03657; EC 5.6.2.4]
* B1812_19155: DNA polymerase I [K02335; EC 2.7.7.7]
* B1812_03590: DNA ligase (NAD(+)) LigA [K01972; EC 6.5.1.2]

This pathway is Nucleotide excision repair - Methylocystis bryophila.
KEGG pathway mbry03420
Class: Genetic Information Processing > Replication and repair
